Exchange and demand reactions in Methanocorpusculum labreanum Z
Subsystem of KBase model GCF_000015765.1, a genome-scale metabolic model of Methanocorpusculum labreanum Z. It holds 63 reactions.

Boundary reactions, extracellular space, leaves the system: Arsenate; Gly-Gln; Butyro-betaine; L-Alanine; Vitamin B12r; CO2; Gly-Tyr; Gly-Phe; ARSENOBETAINE; ala-L-asp-L; BET; Gly-Cys; ala-L-glu-L; Gly-Leu; GABA; L-Isoleucine; gly-glu-L; met-L-ala-L; XAN; Ala-His; L-Tryptophan; Gly-Met; L-Leucine; Cys-Gly; Formate; ala-L-Thr-L; crotonobetaine; L-Glutamine; Fe(III)dicitrate; Ala-Gln; L-Valine; Arsenite; Cbl; L-alanylglycine; Ala-Leu; gly-pro-L; BIOT; L-Glutamate; gly-asp-L; PPi; Vitamin B12; gly-asn-L; Citrate; L-Proline.

Boundary reactions, extracellular space, both ways: Fe2+; Co2+; Zn2+; Mg; Cl-; Mn2+; fe3; D-Glucose; NH3; Na+; Phosphate; Ca2+; K+; O2; H+; H2O; Cu2+; Sulfate.

Boundary reactions, cytosol, leaves the system: Biomass.